EMBL GEMs Hoyosella subflava DQS3 9A1: Lipopolysaccharide Biosynthesis / Recycling
Organism: Hoyosella subflava DQS3 9A1
4 reactions.
The model file names no subsystems; reactions are grouped by the subsystem or pathway that their identifiers have in BiGG, VMH, KEGG or MetaCyc, so a group may be only a fragment of its pathway.

- Undecaprenyl phosphate + UDPgalactose → UMP + Undecaprenyl-diphosphate-galactose in the cytosol. Galactosyltransferase LPS O antigen biosynthesis, no gene assigned.
- DTDP-L-rhamnose + Undecaprenyl-diphosphate-galactose → DTDP + H+ + Undecaprenyl-diphosphate-galactose-rhamnose in the cytosol. Rhamnosyl transferase LPS O antigen biosynthesis, no gene assigned.
- GDP-D-mannose + Undecaprenyl-diphosphate-galactose-rhamnose → GDP + H+ + Undecaprenyl-diphosphate-galactose-rhamnose-mannose in the cytosol. Mannosyl transferase LPS O antigen biosynthesis, no gene assigned.
- Undecaprenyl-diphosphate-galactose-rhamnose-mannose + CDP-abequose → CDP + H+ + Undecaprenyl diphosphate galactose-rhamnose-mannose-abequose in the cytosol. Abequosyl transferase LPS O antigen biosynthesis, no gene assigned.